Pathway: Fructose and mannose metabolism - Planococcus versutus
KEGG pathway pll00051
Organism: Planococcus versutus (Prokaryotes > Bacteria > Bacilli > Planococcus)
Genes are placed on KEGG's reference pathway by orthology. The organism may not use every step.
Class: Metabolism > Carbohydrate metabolism

GDP-L-Fuc biosynthesis, GDP-Man => GDP-L-Fuc (module M01016, complete in this genome):
1) GDP-mannose => GDP-4-dehydro-6-deoxy-D-mannose. GDP-mannose <=> GDP-4-dehydro-6-deoxy-D-mannose + H2O (R00888, EC 4.2.1.47). Catalysed by GDPmannose 4,6-dehydratase: I858_011570.
2) GDP-4-dehydro-6-deoxy-D-mannose => GDP-L-fucose. GDP-L-fucose + NADP+ <=> GDP-4-dehydro-6-deoxy-D-mannose + NADPH + H+ (R05692, EC 1.1.1.271). Catalysed by GDP-L-fucose synthase: I858_011565.

GDP-Man biosynthesis, Fru-6P => GDP-Man (module M01000, partly present):
1) D-Fructose 6-phosphate <=> D-Mannose 6-phosphate. D-Mannose 6-phosphate <=> D-Fructose 6-phosphate (R00772, EC 5.3.1.8). Catalysed by mannose-6-phosphate isomerase: I858_011600.
2) D-Mannose 6-phosphate <=> D-Mannose 1-phosphate. Reaction R01818. No gene is listed for this step.
3) D-Mannose 1-phosphate => GDP-mannose. GTP + D-Mannose 1-phosphate <=> Diphosphate + GDP-mannose (R00885, EC 2.7.7.13). Catalysed by mannose-1-phosphate guanylyltransferase: I858_011595.

Further reactions:
  D-Fructose => D-Fructose 6-phosphate. ATP + D-Fructose <=> ADP + D-Fructose 6-phosphate (R00760, EC 2.7.1.4). Catalysed by fructokinase: I858_009545.
  D-Fructose 6-phosphate => D-Fructose 1,6-bisphosphate. ATP + D-Fructose 6-phosphate <=> ADP + D-Fructose 1,6-bisphosphate (R00756, EC 2.7.1.11). Catalysed by 6-phosphofructokinase 1: I858_001360.
  D-Fructose 1,6-bisphosphate => D-Fructose 6-phosphate. D-Fructose 1,6-bisphosphate + H2O <=> D-Fructose 6-phosphate + Orthophosphate (R00762, EC 3.1.3.11). Catalysed by fructose-1,6-bisphosphatase II: I858_010715; fructose-1,6-bisphosphatase III: I858_015975.
  D-Fructose 1,6-bisphosphate <=> D-Glyceraldehyde 3-phosphate. D-Fructose 1,6-bisphosphate <=> Glycerone phosphate + D-Glyceraldehyde 3-phosphate (R01068, EC 4.1.2.13). Catalysed by fructose-bisphosphate aldolase, class I: I858_003855; fructose-bisphosphate aldolase, class II: I858_010700.
  D-Glyceraldehyde 3-phosphate <=> Glycerone phosphate (R01015, EC 5.3.1.1). Catalysed by triosephosphate isomerase (TIM): I858_002435.
  D-Fructose 1-phosphate <=> Glycerone phosphate + D-Glyceraldehyde (R02568, EC 4.1.2.13). Catalysed by fructose-bisphosphate aldolase, class I: I858_003855; fructose-bisphosphate aldolase, class II: I858_010700.
  D-Fructose 1-phosphate => D-Fructose 1,6-bisphosphate. ATP + D-Fructose 1-phosphate <=> ADP + D-Fructose 1,6-bisphosphate (R13203, EC 2.7.1.56). Catalysed by 1-phosphofructokinase: I858_016145.
  D-Fructose => D-Fructose 1-phosphate. Protein N(pi)-phospho-L-histidine + D-Fructose <=> Protein histidine + D-Fructose 1-phosphate (R03232, EC 2.7.1.202). Catalysed by fructose PTS system EIIBC or EIIC component: I858_016140.
  D-Allose 6-phosphate <=> D-Allulose 6-phosphate (R09030, EC 5.3.1.6). Catalysed by ribose 5-phosphate isomerase B: I858_010755.
  D-Mannitol 1-phosphate <=> D-Fructose 6-phosphate. D-Mannitol 1-phosphate + NAD+ <=> D-Fructose 6-phosphate + NADH + H+ (R00758, EC 1.1.1.17). Catalysed by mannitol-1-phosphate 5-dehydrogenase: I858_008060.
  Mannitol => D-Mannitol 1-phosphate. Protein N(pi)-phospho-L-histidine + Mannitol <=> Protein histidine + D-Mannitol 1-phosphate (R02704, EC 2.7.1.197). Catalysed by mannitol PTS system EIICBA or EIICB component: I858_008050.

Modules complete in this genome:
  GDP-L-Fuc biosynthesis, GDP-Man => GDP-L-Fuc (M01016)
